Arginine biosynthesis - Streptococcus sanguinis
KEGG pathway ssa00220
Organism: Streptococcus sanguinis (Prokaryotes > Bacteria > Bacilli > Streptococcus)
Projected from a reference pathway through KEGG orthologs, so not all of it need apply to this organism.
Class: Metabolism > Amino acid metabolism

Ornithine biosynthesis, glutamate => ornithine (module M00028, complete in this genome)
1. L-Glutamate => N-Acetyl-L-glutamate. Acetyl-CoA + L-Glutamate <=> CoA + N-Acetyl-L-glutamate (R00259, EC 2.3.1.1). Catalysed by glutamate N-acetyltransferase / amino-acid N-acetyltransferase: argJ (SSA_0758).
2. N-Acetyl-L-glutamate => N-Acetyl-L-glutamate 5-phosphate. ATP + N-Acetyl-L-glutamate <=> ADP + N-Acetyl-L-glutamate 5-phosphate (R02649, EC 2.7.2.8). Catalysed by acetylglutamate kinase: argB (SSA_0759).
3. N-Acetyl-L-glutamate 5-phosphate => N-Acetyl-L-glutamate 5-semialdehyde. N-Acetyl-L-glutamate 5-semialdehyde + Orthophosphate + NADP+ <=> N-Acetyl-L-glutamate 5-phosphate + NADPH + H+ (R03443, EC 1.2.1.38). Catalysed by N-acetyl-gamma-glutamyl-phosphate reductase: argC (SSA_0757).
4. N-Acetyl-L-glutamate 5-semialdehyde => N-Acetylornithine. N-Acetylornithine + 2-Oxoglutarate <=> N-Acetyl-L-glutamate 5-semialdehyde + L-Glutamate (R02283, EC 2.6.1.11). Catalysed by acetylornithine/N-succinyldiaminopimelate aminotransferase: SSA_0760.
5. N-Acetylornithine <=> L-Ornithine. N-Acetylornithine + L-Glutamate <=> L-Ornithine + N-Acetyl-L-glutamate (R02282, EC 2.3.1.35). Catalysed by glutamate N-acetyltransferase / amino-acid N-acetyltransferase: argJ.

Arginine biosynthesis, ornithine => arginine (module M00844, complete in this genome)
1. Carbamoyl phosphate + L-Ornithine => L-Citrulline. Carbamoyl phosphate + L-Ornithine <=> Orthophosphate + L-Citrulline (R01398, EC 2.1.3.3). Catalysed by ornithine carbamoyltransferase: arc (SSA_0738).
2. L-Citrulline + L-Aspartate => N-(L-Arginino)succinate. ATP + L-Citrulline + L-Aspartate <=> AMP + Diphosphate + N-(L-Arginino)succinate (R01954, EC 6.3.4.5). Catalysed by argininosuccinate synthase: argG (SSA_2142).
3. N-(L-Arginino)succinate => L-Arginine + Fumarate. N-(L-Arginino)succinate <=> Fumarate + L-Arginine (R01086, EC 4.3.2.1). Catalysed by argininosuccinate lyase: argH (SSA_2141).

Ornithine-ammonia cycle (module M00978, partly present)
1. Ammonia => L-Glutamine. ATP + L-Glutamate + Ammonia <=> ADP + Orthophosphate + L-Glutamine (R00253, EC 6.3.1.2). Catalysed by glutamine synthetase: glnA (SSA_0307).
2. L-Glutamine => Carbamoyl phosphate. 2 ATP + L-Glutamine + HCO3- + H2O <=> 2 ADP + Orthophosphate + L-Glutamate + Carbamoyl phosphate (R00575, EC 6.3.5.5). Catalysed by carbamoyl-phosphate synthase large subunit: carB (SSA_1341); carbamoyl-phosphate synthase small subunit: carA (SSA_1342).
3. Carbamoyl phosphate => L-Citrulline. Reaction R01398 (arc), as in step 1 of module M00844.
4. L-Citrulline => N-(L-Arginino)succinate. Reaction R01954 (argG), as in step 2 of module M00844.
5. N-(L-Arginino)succinate => L-Arginine. Reaction R01086 (argH), as in step 3 of module M00844.
6. L-Arginine => CO2 + Ammonia. Reaction R13308. No gene is listed for this step.

Further reactions
- Ammonia <=> Carbamoyl phosphate. ATP + Ammonia + HCO3- <=> ADP + Carbamoyl phosphate + H2O (R00150, EC 2.7.2.2). Catalysed by carbamate kinase: arcC (SSA_0739).
- L-Glutamate <=> Ammonia. L-Glutamate + NADP+ + H2O <=> 2-Oxoglutarate + Ammonia + NADPH + H+ (R00248, EC 1.4.1.4). Catalysed by glutamate dehydrogenase (NADP+): gdhA (SSA_0371).
- L-Arginine <=> L-Citrulline. L-Arginine + H2O <=> L-Citrulline + Ammonia (R00552, EC 3.5.3.6). Catalysed by arginine deiminase: sagP (SSA_0737).
- L-Glutamine => Ammonia. L-Glutamine + H2O <=> L-Glutamate + Ammonia (R00256, EC 6.3.5.5). Catalysed by carbamoyl-phosphate synthase large subunit: carB; carbamoyl-phosphate synthase small subunit: carA.
- 2-Oxoglutarate => L-Glutamate. L-Alanine + 2-Oxoglutarate <=> Pyruvate + L-Glutamate (R00258, EC 2.6.1.2). Catalysed by alanine-synthesizing transaminase: SSA_0564.

Compounds on the reference map, across all species
CO2; Ammonia; L-Glutamate; 2-Oxoglutarate; L-Aspartate; L-Arginine; L-Glutamine; L-Ornithine; Urea; Fumarate; Carbamoyl phosphate; HCO3-; L-Citrulline; N-Acetylornithine; N-Acetyl-L-glutamate; Urea-1-carboxylate; N-Acetyl-L-glutamate 5-semialdehyde; N-(L-Arginino)succinate; N-Acetyl-L-glutamate 5-phosphate; N-Acetyl-L-citrulline; LysW-L-glutamate; LysW-L-glutamyl 5-phosphate; LysW-L-glutamate 5-semialdehyde; LysW-L-ornithine

Modules complete in this genome
- Ornithine biosynthesis, glutamate => ornithine (M00028)
- Arginine biosynthesis, ornithine => arginine (M00844)

Related pathways
- Citrate cycle (TCA cycle); Pyrimidine metabolism; Alanine, aspartate and glutamate metabolism; Arginine and proline metabolism; D-Amino acid metabolism; Nitrogen metabolism
